Organism: Saccharum spontaneum
Source: MapMan bin assignment (PLAZA 5.0)

Genes assigned to this bin (5):
Sspon.03G0028480-1T, Sspon.03G0028480-2C, Sspon.03G0028480-1P, Sspon.03G0039350-1C, Sspon.03G0028480-1B

MapMan bin: RNA processing > pre-mRNA splicing > U2-type-intron-specific major spliceosome > U1 small nuclear ribonucleoprotein particle (snRNP) > pre-mRNA splicing regulator (DDX5)
Identifier: 16.2.1.1.4
Parent bin: RNA processing > pre-mRNA splicing > U2-type-intron-specific major spliceosome > U1 small nuclear ribonucleoprotein particle (snRNP)
